Tricarboxylic acid cycle in Urinicoccus massiliensis

Class: Carbohydrate metabolism. Proteins placed by automatic annotation (unreviewed entries).

Sub-pathway: (S)-malate from fumarate
Step 1 of 1: fumarate hydratase (EC 4.2.1.2). Genes: fumC (NCTC13150_01501, A0A8H2M6P0)
  (S)-malate = fumarate + H2O [RHEA:12460]

Not placed at a step:
Other members. Genes: hacA (NCTC13150_01545, A0A8H2M5T7), prpC1 (NCTC13150_01547, A0A8H2M944)
